(S)-allantoin degradation in Rhizophagus irregularis

Class: Nitrogen metabolism. Proteins placed by automatic annotation (unreviewed entries).

Sub-pathway: allantoate from (S)-allantoin
Step 1 of 1: allantoinase (EC 3.5.2.5). Genes: RhiirA4_528270 (A0A2I1GSP8)
  (S)-allantoin + H2O = allantoate + H(+) [RHEA:17029]
